KBase model GCF_001686985.1: Starch and sucrose metabolism
Organism: Mesorhizobium amorphae CCNWGS0123
4 reactions and 4 genes.
The model file names no subsystems; reactions are grouped by the subsystem or pathway that their identifiers have in BiGG, VMH, KEGG or MetaCyc, so a group may be only a fragment of its pathway.

1. maltose glucohydrolase (rxn00022_c0), EC 3.2.1.20
   H2O + Maltose -> 2 D-Glucose  (cytosol)
   Genes: A6B35_RS12270
   KEGG R06084

2. ATP:alpha-D-glucose-1-phosphate adenylyltransferase (rxn00695_c0), EC 2.7.7.27
   ATP + Glucose-1-phosphate <-> PPi + ADPglucose  (cytosol)
   Genes: A6B35_RS12250
   KEGG R00948

3. Trehalose-6-phosphate phosphohydrolase (rxn02004_c0), EC 3.1.3.12
   H2O + Trehalose 6-phosphate -> Phosphate + TRHL  (cytosol)
   Genes: A6B35_RS23820
   KEGG R06228

4. CTP:alpha-D-glucose-1-phosphate cytidylyltransferase (rxn00702_c0), EC 2.7.7.33
   CTP + Glucose-1-phosphate <-> PPi + CDP-glucose  (cytosol)
   Genes: A6B35_RS12140
   KEGG R00956

Genes: A6B35_RS12270, A6B35_RS12250, A6B35_RS23820, A6B35_RS12140